Lysine degradation - Corynebacterium camporealensis
KEGG pathway ccj00310
Organism: Corynebacterium camporealensis (Prokaryotes > Bacteria > Actinomycetota > Corynebacterium)
Derived from the reference map by orthology, which does not show that the pathway is active here.
Class: Metabolism > Amino acid metabolism

## Reactions
5-Aminopentanoate <=> 5-Oxopentanoate. 5-Aminopentanoate + 2-Oxoglutarate <=> 5-Oxopentanoate + L-Glutamate (R02274, EC 2.6.1.48). Catalysed by 4-aminobutyrate aminotransferase / (S)-3-amino-2-methylpropionate transaminase / 5-aminovalerate transaminase: gabT (UL81_02730).
5-Oxopentanoate <=> Glutarate. 5-Oxopentanoate + NAD+ + H2O <=> Glutarate + NADH + H+ (R02401, EC 1.2.1.20). Catalysed by succinate-semialdehyde dehydrogenase / glutarate-semialdehyde dehydrogenase: UL81_02695, gabD2 (UL81_08845), ssdA (UL81_10775), UL81_11395.
Glutaryl-CoA => Crotonoyl-CoA. Glutaryl-CoA + Electron-transferring flavoprotein <=> Crotonoyl-CoA + Reduced electron-transferring flavoprotein + CO2 (R02488, EC 1.3.8.6). Catalysed by glutaryl-CoA dehydrogenase: UL81_02930, fadE2 (UL81_04035), UL81_04715, UL81_11410.
Crotonoyl-CoA => (S)-3-Hydroxybutanoyl-CoA. (S)-3-Hydroxybutanoyl-CoA <=> Crotonoyl-CoA + H2O (R03026, EC 4.2.1.17). Catalysed by enoyl-CoA hydratase: echA8 (UL81_04015).
Acetoacetyl-CoA => Acetyl-CoA. 2 Acetyl-CoA <=> CoA + Acetoacetyl-CoA (R00238, EC 2.3.1.9). Catalysed by acetyl-CoA C-acetyltransferase: UL81_02745, UL81_02985, UL81_04005, fadA2 (UL81_09710), bktB (UL81_11420).
Enzyme N6-(dihydrolipoyl)lysine => Enzyme N6-(lipoyl)lysine. Enzyme N6-(dihydrolipoyl)lysine + NAD+ <=> Enzyme N6-(lipoyl)lysine + NADH + H+ (R07618, EC 1.8.1.4). Catalysed by dihydrolipoyl dehydrogenase: lpd (UL81_01150).

## Compounds on the reference map, across all species
Acetyl-CoA; 2-Oxoglutarate; Glycine; Succinate; L-Lysine; Thiamin diphosphate; Butanoyl-CoA; Acetoacetate; 2-Oxoadipate; Acetoacetyl-CoA; L-Pipecolate; 5-Aminopentanoate; N6-(L-1,3-Dicarboxypropyl)-L-lysine; (S)-2,3,4,5-Tetrahydropyridine-2-carboxylate; Carnitine; Glutarate; Glutaryl-CoA; D-Lysine; Crotonoyl-CoA; L-2-Aminoadipate; 5-Aminopentanamide; (R)-2-Hydroxyglutarate; (3S)-3,6-Diaminohexanoate; (S)-3-Hydroxybutanoyl-CoA; 4-Trimethylammoniobutanal; 4-Trimethylammoniobutanoate; (3S,5S)-3,5-Diaminohexanoate; Procollagen 5-hydroxy-L-lysine; (3S)-3-Hydroxy-N6,N6,N6-trimethyl-L-lysine; Cadaverine; Protein lysine; N6-Acetyl-L-lysine; 5-Acetamidopentanoate; (S)-2-Hydroxyglutarate; 6-Amino-2-oxohexanoate; 5-Oxopentanoate; 5-Phosphooxy-L-lysine; (S)-5-Amino-3-oxohexanoic acid; N6,N6,N6-Trimethyl-L-lysine; D-Lysopine; L-2-Aminoadipate 6-semialdehyde; Delta1-Piperideine-2-carboxylate; 5-(D-Galactosyloxy)-L-lysine-procollagen; (2R,5S)-2,5-Diaminohexanoate; L-3-Aminobutyryl-CoA; Protein N6-methyl-L-lysine; Protein N6,N6-dimethyl-L-lysine; Protein N6,N6,N6-trimethyl-L-lysine; 6-Acetamido-2-oxohexanoate; 2-Amino-5-oxohexanoate; [Dihydrolipoyllysine-residue succinyltransferase] S-glutaryldihydrolipoyllysine; 5-Aminopentanal; Enzyme N6-(lipoyl)lysine; Enzyme N6-(dihydrolipoyl)lysine; L-Hydroxylysine; 4-Carboxy-1-hydroxybutyryl-ThPP

## Related pathways
Citrate cycle (TCA cycle); Lysine biosynthesis; Biotin metabolism
